Organism: Oryza brachyantha
Source: MapMan bin assignment (PLAZA 5.0)

Centromeric cohesion protection factor (2):
OB02G42870, OB10G19550

Separase (1):
OB02G40930

MapMan bin: Cell cycle organisation > mitosis and meiosis > sister chromatid separation > cohesin dissociation
Identifier: 13.3.4.4
Parent bin: Cell cycle organisation > mitosis and meiosis > sister chromatid separation
Child terms with annotated genes: Cell cycle organisation > mitosis and meiosis > sister chromatid separation > cohesin dissociation > centromeric cohesion protection factor (SGO) (2); Cell cycle organisation > mitosis and meiosis > sister chromatid separation > cohesin dissociation > separase (ESP1) (1)
